Organism: Carica papaya
Source: MapMan bin assignment (PLAZA 5.0)

Dehydrogenase component P-protein (1):
Cpa.g.sc7.178

Aminomethyltransferase component T-protein (1):
Cpa.g.sc152.29

Dihydrolipoyl dehydrogenase component L-protein (1):
Cpa.g.sc146.65

Lipoamide-containing component H-protein (2):
Cpa.g.sc90.60, Cpa.g.sc135.6

MapMan bin: Photosynthesis > photorespiration > glycine decarboxylase complex
Identifier: 1.3.4
Parent bin: Photosynthesis > photorespiration
Child terms with annotated genes: Photosynthesis > photorespiration > glycine decarboxylase complex > glycine dehydrogenase component P-protein (1); Photosynthesis > photorespiration > glycine decarboxylase complex > aminomethyltransferase component T-protein (1); Photosynthesis > photorespiration > glycine decarboxylase complex > dihydrolipoyl dehydrogenase component L-protein (1); Photosynthesis > photorespiration > glycine decarboxylase complex > lipoamide-containing component H-protein (2)
